A KEGG organism pathway
Organism: Pectobacterium odoriferum (Prokaryotes > Bacteria > Enterobacteria > Pectobacterium)
Projected from a reference pathway through KEGG orthologs, so not all of it need apply to this organism.

Genes
BCS7_03260: ssDNA exonuclease RecJ [K07462; EC 3.1.-.-]
BCS7_08070: single-stranded DNA-binding protein [K03111]
BCS7_17595: single-stranded DNA-binding protein [K03111]
recF (BCS7_00015): recombination protein F [K03629]
recO (BCS7_15550): DNA repair protein RecO [K03584]
recR (BCS7_05615): recombination protein RecR [K06187]
recA (BCS7_16110): recombinase [K03553]
BCS7_21560: DNA polymerase I [K02335; EC 2.7.7.7]
ruvA (BCS7_09110): ATP-dependent DNA helicase RuvA [K03550]
ruvB (BCS7_09115): ATP-dependent DNA helicase RuvB [K03551; EC 5.6.2.4]
ruvC (BCS7_09105): Holliday junction resolvase [K01159; EC 3.1.21.10]
BCS7_21295: ATP-dependent DNA helicase RecG [K03655; EC 5.6.2.4]
recC (BCS7_04820): exonuclease V subunit gamma [K03583; EC 3.1.11.5]
dnaE (BCS7_05075): DNA polymerase III subunit alpha [K02337; EC 2.7.7.7]
BCS7_00010: DNA polymerase III subunit beta [K02338; EC 2.7.7.7]
BCS7_05605: DNA polymerase III subunits gamma and tau [K02343; EC 2.7.7.7]
holA (BCS7_06080): DNA polymerase III subunit delta [K02340; EC 2.7.7.7]
BCS7_12520: DNA polymerase III subunit delta' [K02341; EC 2.7.7.7]
BCS7_15900: DNA polymerase III subunit epsilon [K02342; EC 2.7.7.7]
BCS7_09195: DNA polymerase III subunit theta [K02345; EC 2.7.7.7]
BCS7_02005: DNA polymerase III subunit chi [K02339; EC 2.7.7.7]
BCS7_03120: DNA polymerase III subunit psi [K02344; EC 2.7.7.7]
BCS7_20345: primosome assembly protein PriA [K04066; EC 5.6.2.4]
BCS7_05590: prephenate dehydrogenase [K04067]

The pathway described above: Homologous recombination - Pectobacterium odoriferum
KEGG pathway pcv03440
Class: Genetic Information Processing > Replication and repair

Homologous recombination (HR) is essential for the accurate repair of DNA double-strand breaks (DSBs), potentially lethal lesions. HR takes place in the late S-G2 phase of the cell cycle and involves the generation of a single-stranded region of DNA, followed by strand invasion, formation of a Holliday junction, DNA synthesis using the intact strand as a template, branch migration and resolution. It is investigated that RecA/Rad51 family proteins play a central role. The breast cancer susceptibility protein Brca2 and the RecQ helicase BLM (Bloom syndrome mutated) are tumor suppressors that maintain genome integrity, at least in part, through HR.
